Organism: Vigna radiata
Source: PlantRegMap
Method: promoter scan with the factor's binding motif, no further support

Genes with the motif in their promoter (212):
Vradi0007s00410, Vradi0007s01510, Vradi0007s02070, Vradi0023s00480, Vradi0048s00430, Vradi0051s00020, Vradi0051s00390, Vradi0070s00200, Vradi0086s00170, Vradi0086s00350, Vradi0091s00020, Vradi0100s00260, Vradi0100s00520, Vradi0100s00630, Vradi0108s00170, Vradi0146s00130, Vradi0149s00130, Vradi0149s00210, Vradi0158s00250, Vradi0160s00330, Vradi0171s00060, Vradi0171s00250, Vradi0184s00350, Vradi0194s00010, Vradi01g01490,
Vradi01g01940, Vradi01g03220, Vradi01g04500, Vradi01g06930, Vradi01g06980, Vradi01g08830, Vradi01g09330, Vradi01g10270, Vradi01g10470, Vradi01g11210, Vradi01g12220, Vradi01g12280, Vradi01g12370, Vradi01g12560, Vradi01g12950, Vradi01g13060, Vradi01g13960, Vradi01g14530, Vradi01g14680, Vradi0209s00150, Vradi0215s00120, Vradi0227s00070, Vradi0259s00070, Vradi0267s00040, Vradi02g01220,
Vradi02g04520, Vradi02g05840, Vradi02g09860, Vradi02g10250, Vradi02g11650, Vradi02g12650, Vradi02g13710, Vradi0330s00070, Vradi0332s00010, Vradi0337s00070, Vradi0337s00100, Vradi0361s00070, Vradi0372s00040, Vradi0376s00010, Vradi0377s00010, Vradi03g00820, Vradi03g03440, Vradi03g03940, Vradi03g04490, Vradi03g05260, Vradi03g05910, Vradi03g07280, Vradi03g10070, Vradi04g00450, Vradi04g00600,
Vradi04g00650, Vradi04g00810, Vradi04g01190, Vradi04g01660, Vradi04g02670, Vradi04g02770, Vradi04g04000, Vradi04g04930, Vradi04g06560, Vradi04g07840, Vradi04g08080, Vradi04g08930, Vradi0517s00020, Vradi05g01260, Vradi05g01720, Vradi05g03200, Vradi05g03300, Vradi05g04120, Vradi05g06300, Vradi05g07700, Vradi05g07730, Vradi05g08970, Vradi05g09580, Vradi05g09950, Vradi05g13400,
Vradi05g13970, Vradi05g17700, Vradi05g20760, Vradi05g21330, Vradi05g21790, Vradi05g22770, Vradi06g00710, Vradi06g03490, Vradi06g05170, Vradi06g05670, Vradi06g05760, Vradi06g06720, Vradi06g06770, Vradi06g07400, Vradi06g08790, Vradi06g11080, Vradi06g12770, Vradi06g14650, Vradi06g15550, Vradi07g00030, Vradi07g00380, Vradi07g00750, Vradi07g04690, Vradi07g04750, Vradi07g04810,
Vradi07g05050, Vradi07g07010, Vradi07g07050, Vradi07g07830, Vradi07g08460, Vradi07g08560, Vradi07g09300, Vradi07g10110, Vradi07g10180, Vradi07g10770, Vradi07g11130, Vradi07g11620, Vradi07g12080, Vradi07g13420, Vradi07g13490, Vradi07g15240, Vradi07g17000, Vradi07g18060, Vradi07g18470, Vradi07g19110, Vradi07g19280, Vradi07g19300, Vradi07g19980, Vradi07g20490, Vradi07g20560,
Vradi07g21370, Vradi07g21450, Vradi07g21550, Vradi07g22170, Vradi07g22940, Vradi07g24240, Vradi07g26740, Vradi07g27270, Vradi07g28720, Vradi07g31040, Vradi07g31140, Vradi08g02690, Vradi08g04250, Vradi08g04660, Vradi08g05440, Vradi08g06140, Vradi08g07600, Vradi08g07730, Vradi08g08130, Vradi08g09040, Vradi08g09190, Vradi08g10090, Vradi08g12620, Vradi08g14790, Vradi08g17000,
Vradi08g17340, Vradi08g17470, Vradi08g17590, Vradi08g17630, Vradi08g17870, Vradi08g18780, Vradi08g20010, Vradi08g20400, Vradi08g21430, Vradi08g22410, Vradi09g01100, Vradi09g02290, Vradi09g02860, Vradi09g08390, Vradi10g00450, Vradi10g00840, Vradi10g00890, Vradi10g01880, Vradi10g04230, Vradi10g04330, Vradi10g04670, Vradi10g09630, Vradi10g10260, Vradi10g11720, Vradi10g12680,
Vradi10g13530, Vradi11g01720, Vradi11g02070, Vradi11g03140, Vradi11g05570, Vradi11g05600, Vradi11g06820, Vradi11g11010, Vradi11g11180, Vradi11g11640, Vradi11g12010, Vradi11g12450

Regulon: Vradi08g16390 targets
